Organism: Hordeum vulgare
Source: MapMan bin assignment (PLAZA 5.0)

HRD1 E3 ligase complex (7):
Horvu_MOREX_1H01G462800 Horvu_MOREX_3H01G533600 Horvu_MOREX_4H01G344500 Horvu_MOREX_5H01G070100 Horvu_MOREX_5H01G561300 Horvu_MOREX_7H01G268100 Horvu_MOREX_7H01G693300

Substrate extraction (3):
Horvu_MOREX_2H01G506300, Horvu_MOREX_5H01G736400, Horvu_MOREX_1H01G193500

Substrate processing (4):
Horvu_MOREX_2H01G369400, Horvu_MOREX_2H01G320400, Horvu_MOREX_7H01G646700, Horvu_MOREX_7H01G334200

Delivery to (8):
Horvu_MOREX_1H01G331900, Horvu_MOREX_4H01G484200, Horvu_MOREX_5H01G348200, Horvu_MOREX_6H01G197800, Horvu_MOREX_6H01G197900, Horvu_MOREX_6H01G198000, Horvu_MOREX_6H01G217700, Horvu_MOREX_7H01G243600

MapMan bin: Protein homeostasis > ubiquitin-proteasome system > membrane-associated protein degradation > ER-associated protein degradation (ERAD)
Identifier: 19.2.4.2
Parent bin: Protein homeostasis > ubiquitin-proteasome system > membrane-associated protein degradation
Child terms with annotated genes: Protein homeostasis > ubiquitin-proteasome system > membrane-associated protein degradation > ER-associated protein degradation (ERAD) > HRD1 E3 ubiquitin ligase complex (7); Protein homeostasis > ubiquitin-proteasome system > membrane-associated protein degradation > ER-associated protein degradation (ERAD) > substrate extraction (3); Protein homeostasis > ubiquitin-proteasome system > membrane-associated protein degradation > ER-associated protein degradation (ERAD) > substrate processing (4); Protein homeostasis > ubiquitin-proteasome system > membrane-associated protein degradation > ER-associated protein degradation (ERAD) > delivery to proteasome (8)
